# ABC transporters - Thermosipho sp. 1070
KEGG pathway ther02010
Organism: Thermosipho sp. 1070 (Prokaryotes > Bacteria > Thermotogota > Thermosipho)
The steps and any description are KEGG's general ones. This genome's genes are matched to them by orthology.
Class: Environmental Information Processing > Membrane transport

The ATP-binding cassette (ABC) transporters form one of the largest known protein families, and are widespread in bacteria, archaea, and eukaryotes. They couple ATP hydrolysis to active transport of a wide variety of substrates such as ions, sugars, lipids, sterols, peptides, proteins, and drugs. The structure of a prokaryotic ABC transporter usually consists of three components; typically two integral membrane proteins each having six transmembrane segments, two peripheral proteins that bind and hydrolyze ATP, and a periplasmic (or lipoprotein) substrate-binding protein. Many of the genes for the three components form operons as in fact observed in many bacterial and archaeal genomes. On the other hand, in a typical eukaryotic ABC transporter, the membrane spanning protein and the ATP-binding protein are fused, forming a multi-domain protein with the membrane-spanning domain (MSD) and the nucleotide-binding domain (NBD).

Interactions and regulation (reference wiring, genes placed by orthology)
- Key: -> activation, -| inhibition, => induced expression, =| repressed expression, --- binding, -+- dissociation, ..> indirect effect, -/- lost interaction, ... state change.
- Orthophosphate is linked to the complex of pstB + Y592_00700 [pstA] + Y592_00705 [pstC] + Y592_00710 [pstS] (relation type not given)
- Spermidine/Putrescine is linked to the complex of Y592_06390 [potA] + Y592_06385 [potB] + Y592_06380 [potC] + Y592_06395 [potD] (relation type not given)
- Thiamine is linked to the complex of Y592_00470 [thiP] + Y592_00465 [thiB] (relation type not given)
- L-Arginine/L-Lysine/L-Histidine is linked to the complex of Y592_03120 [artP] + glnP + Y592_03110 [artR] (relation type not given)
- Lipopolysaccharide is linked to Y592_04450 [lptB] (relation type not given)
- Maltose/Maltodextrin is linked to the complex of Y592_06695 [msmX]/Y592_09245 [msmX] + Y592_03460 [malG] + Y592_03465 [malF] + Y592_03470 [malE] (relation type not given)
- Galactose oligosaccharide/Cyclomaltodextrin/Maltodextrin is linked to Y592_06695 [msmX]/Y592_09245 [msmX] (relation type not given)
- Melibiose/Raffinose/Isomaltotriose is linked to Y592_06695 [msmX]/Y592_09245 [msmX] (relation type not given)
- Mannitol/D-Sorbitol is linked to Y592_06695 [msmX]/Y592_09245 [msmX] (relation type not given)
- Sucrose/Maltose/alpha,alpha-Trehalose is linked to Y592_06695 [msmX]/Y592_09245 [msmX] (relation type not given)
- alpha,alpha-Trehalose/Maltose is linked to the complex of Y592_00655 [thuG] + Y592_00660 [thuF] + Y592_00665 [thuE] (relation type not given)
- Cellobiose is linked to Y592_06695 [msmX]/Y592_09245 [msmX] (relation type not given)
- alpha-1,5-L-Arabinobiose/alpha-1,5-L-Arabinotriose/alpha-1,5-L-Arabinotetraose is linked to Y592_06695 [msmX]/Y592_09245 [msmX] (relation type not given)
- Chitobiose is linked to Y592_06695 [msmX]/Y592_09245 [msmX] (relation type not given)
- D-Glucose/D-Mannose is linked to the complex of Y592_06695 [msmX]/Y592_09245 [msmX] + Y592_05020 [gtsC] + Y592_05025 [gtsB] + Y592_05030 [gtsA] (relation type not given)
- Adenosine/Inosine/Uridine is linked to the complex of Y592_01210 [bmpA]/Y592_08930 [bmpA] + Y592_01225 [nupC] + Y592_01215 [nupA] + Y592_01220 [nupB] (relation type not given)
- Zinc cation is linked to the complex of Y592_02955 [znuC] + Y592_02960 [znuB] + Y592_02950 [znuA] (relation type not given)
- AI-2/D-Ribose/D-Xylose is linked to the complex of Y592_03560 [rbsA] + rbsC + Y592_03550 [rbsB] (relation type not given)
- Biotin is linked to Y592_08435 [bioY] (relation type not given)
- Biotin is linked to the complex of Y592_00740 [ecfT] + Y592_01045 [ecfA1] + Y592_08435 [bioY] + Y592_00195 [ecfA2] (relation type not given)
- sn-Glycerol 3-phosphate is linked to the complex of Y592_04740 [ugpE] + Y592_04735 [ugpA] + Y592_04730 [ugpB] (relation type not given)

Genes
- Y592_00465: ABC transporter substrate-binding protein [K02064]
- Y592_00470: ABC transporter permease [K02063]
- Y592_06395: spermidine/putrescine ABC transporter substrate-binding protein [K11069]
- Y592_06380: spermidine/putrescine ABC transporter permease [K11070]
- Y592_06385: spermidine/putrescine ABC transporter permease [K11071]
- Y592_06390: spermidine/putrescine ABC transporter ATP-binding protein [K11072; EC 7.6.2.11]
- Y592_03470: sugar ABC transporter substrate-binding protein [K10108]
- Y592_03465: maltose ABC transporter permease [K10109]
- Y592_03460: ABC transporter permease [K10110]
- Y592_06695: sugar ABC transporter ATP-binding protein [K10112; EC 7.5.2.-]
- Y592_09245: sugar ABC transporter ATP-binding protein [K10112; EC 7.5.2.-]
- Y592_00665: ABC transporter substrate-binding protein [K10236]
- Y592_00660: ABC transporter permease [K10237]
- Y592_00655: sugar ABC transporter permease [K10238]
- Y592_01210: membrane protein [K07335]
- Y592_08930: membrane protein [K07335]
- Y592_01220: sugar ABC transporter permease [K23535]
- Y592_01225: branched-chain amino acid ABC transporter permease [K23536]
- Y592_01215: heme ABC transporter ATP-binding protein [K23537]
- Y592_05030: ABC transporter substrate-binding protein [K17315]
- Y592_05025: sugar ABC transporter permease [K17316]
- Y592_05020: ABC transporter permease [K17317]
- Y592_03550: D-ribose transporter subunit RbsB [K10439]
- rbsC (Y592_03555): ribose ABC transporter permease [K10440]
- Y592_03560: D-ribose transporter ATP binding protein [K10441; EC 7.5.2.7]
- Y592_03565: ribose pyranase [K06726; EC 5.4.99.62]
- Y592_04730: glycerol-3-phosphate ABC transporter substrate-binding protein [K05813]
- Y592_04735: glycerol-3-phosphate transporter permease [K05814]
- Y592_04740: glycerol-3-phosphate ABC transporter permease [K05815]
- Y592_00710: phosphate ABC transporter substrate-binding protein [K02040]
- Y592_00705: phosphate ABC transporter permease [K02037]
- Y592_00700: phosphate ABC transporter permease [K02038]
- pstB (Y592_00695): phosphate ABC transporter ATP-binding protein [K02036; EC 7.3.2.1]
- Y592_03120: amino acid ABC transporter substrate-binding protein [K23059]
- glnP (Y592_03115): glutamine ABC transporter permease [K17077]
- Y592_03110: peptide ABC transporter ATP-binding protein [K23060; EC 7.4.2.1]
- Y592_02950: metal ABC transporter substrate-binding protein [K09815]
- Y592_02960: ABC transporter [K09816]
- Y592_02955: metal ABC transporter ATP-binding protein [K09817; EC 7.2.2.20]
- Y592_08435: biotin transporter BioY [K03523]
- Y592_00740: cobalt transporter [K16785]
- Y592_01045: ABC transporter [K16786; EC 7.-.-.-]
- Y592_00195: ABC transporter [K16787; EC 7.-.-.-]
- Y592_04450: ABC transporter ATP-binding protein [K06861; EC 7.5.2.5]
- Y592_01820: ABC transporter permease [K18889]
- Y592_07740: ABC transporter ATP-binding protein [K18890]
- Y592_01865: multidrug ABC transporter ATP-binding protein [K18887]
- Y592_01860: ABC transporter [K18888]
